# Protein homeostasis > ubiquitin-proteasome system > 26S proteasome > 20S core particle > beta-type components > component beta type-1

Organism: Miscanthus sinensis
Source: MapMan bin assignment (PLAZA 5.0)

Genes assigned to this bin (3):
- MisinT011600
- Misin18G029900
- Misin19G028100

Identifier: 19.2.5.1.2.1
Parent bin: Protein homeostasis > ubiquitin-proteasome system > 26S proteasome > 20S core particle > beta-type components
